Organism: Methanobrevibacter cuticularis. Proteins placed by automatic annotation (unreviewed entries).

Member: geranylgeranylglycerol-phosphate geranylgeranyltransferase (EC 2.5.1.42). Genes: cyoE (MBCUT_12520, A0A166DPX0)
  sn-3-O-(geranylgeranyl)glycerol 1-phosphate + (2E,6E,10E)-geranylgeranyl diphosphate = 2,3-bis-O-(geranylgeranyl)-sn-glycerol 1-phosphate + diphosphate [RHEA:18109]
Member: sn-glycerol-1-phosphate dehydrogenase (EC 1.1.1.261). Genes: egsA (MBCUT_10140, A0A166E0K4)
  sn-glycerol 1-phosphate + NAD(+) = dihydroxyacetone phosphate + NADH + H(+) [RHEA:21412]
  sn-glycerol 1-phosphate + NADP(+) = dihydroxyacetone phosphate + NADPH + H(+) [RHEA:21416]
Member: phosphoglycerol geranylgeranyltransferase (EC 2.5.1.41). Genes: pcrB (MBCUT_01770, A0A166FBI9)
  sn-glycerol 1-phosphate + (2E,6E,10E)-geranylgeranyl diphosphate = sn-3-O-(geranylgeranyl)glycerol 1-phosphate + diphosphate [RHEA:23404]
Member: CDP-2,3-bis-(O-geranylgeranyl)-sn-glycerol synthase (EC 2.7.7.67). Genes: carS (MBCUT_17510, A0A166D093)
  2,3-bis-O-(geranylgeranyl)-sn-glycerol 1-phosphate + CTP + H(+) = CDP-2,3-bis-O-(geranylgeranyl)-sn-glycerol + diphosphate [RHEA:25690]
Member. Genes: MBCUT_17250 (A0A166D1C2)
  a 2,3-bis-O-phytanyl-sn-glycerol 1-phospholipid + 8 A = a 2,3-bis-O-(geranylgeranyl)-sn-glycerol 1-phospholipid + 8 AH2 [RHEA:64376]
  archaetidylserine + 8 AH2 = 2,3-bis-O-phytanyl-sn-glycero-3-phospho-L-serine + 8 A [RHEA:84215]
  CDP-2,3-bis-O-(geranylgeranyl)-sn-glycerol + 8 AH2 = CDP-2,3-bis-O-(phytanyl)-sn-glycerol + 8 A [RHEA:84207]
  2,3-bis-O-(phytanyl)-sn-glycerol 1-phosphate + 8 A = 2,3-bis-O-(geranylgeranyl)-sn-glycerol 1-phosphate + 8 AH2 [RHEA:64368]

Pathway: glycerophospholipid metabolism (membrane lipid metabolism) in Methanobrevibacter cuticularis.
